A KEGG organism pathway
Organism: Streptomyces carpaticus SCPM-O-B-9993 (Prokaryotes > Bacteria > Actinomycetota > Kitasatosporales)
Derived from the reference map by orthology, which does not show that the pathway is active here.
Only part of this genome's gene assignments is listed here.

Reaction sequence 1 (genes listed for only part of it):
Step 1: 3-Phospho-D-glycerate => 3-Phosphonooxypyruvate. Reaction R01513.
Step 2: 3-Phosphonooxypyruvate => O-Phospho-L-serine. O-Phospho-L-serine + 2-Oxoglutarate <=> 3-Phosphonooxypyruvate + L-Glutamate (R04173, EC 2.6.1.52). Catalysed by phosphoserine aminotransferase: serC (N0X72_17325).
Step 3: O-Phospho-L-serine => L-Serine. O-Phospho-L-serine + H2O <=> L-Serine + Orthophosphate (R00582, EC 3.1.3.3). Catalysed by phosphoserine phosphatase: serB (N0X72_05080).

Further reactions:
  Phosphoenolpyruvate => Oxaloacetate. Orthophosphate + Oxaloacetate <=> H2O + Phosphoenolpyruvate + CO2 (R00345, EC 4.1.1.31). Catalysed by phosphoenolpyruvate carboxylase: ppc (N0X72_10785).
  Acetate <=> Acetyl-CoA. ATP + Acetate + CoA <=> AMP + Diphosphate + Acetyl-CoA (R00235, EC 6.2.1.1). Catalysed by acetyl-CoA synthetase: acs (N0X72_13555).
  (2S)-Lactyl-2-diphospho-5'-guanosine + 7,8-Didemethyl-8-hydroxy-5-deazariboflavin => Coenzyme F420-0. 7,8-Didemethyl-8-hydroxy-5-deazariboflavin + (2S)-Lactyl-2-diphospho-5'-guanosine <=> Coenzyme F420-0 + GMP (R09398, EC 2.7.8.28). Catalysed by LPPG:FO 2-phospho-L-lactate transferase: cofD (N0X72_10215).
  D-Fructose 1,6-bisphosphate => D-Fructose 6-phosphate. D-Fructose 1,6-bisphosphate + H2O <=> D-Fructose 6-phosphate + Orthophosphate (R00762, EC 3.1.3.11). Catalysed by fructose-1,6-bisphosphatase II: glpX (N0X72_18930).
  Enolpyruvoyl-2-diphospho-5'-guanosine + 7,8-Didemethyl-8-hydroxy-5-deazariboflavin => Dehydro coenzyme F420-0. Enolpyruvoyl-2-diphospho-5'-guanosine + 7,8-Didemethyl-8-hydroxy-5-deazariboflavin <=> GMP + Dehydro coenzyme F420-0 (R12648, EC 2.7.8.28). Catalysed by LPPG:FO 2-phospho-L-lactate transferase: cofD.

This pathway is Methane metabolism - Streptomyces carpaticus SCPM-O-B-9993.
KEGG pathway scaf00680
Class: Metabolism > Energy metabolism
